1-deoxy-D-xylulose 5-phosphate biosynthesis in Dyadobacter sediminis

Class: Metabolic intermediate biosynthesis. Proteins placed by automatic annotation (unreviewed entries).

Sub-pathway: 1-deoxy-D-xylulose 5-phosphate from D-glyceraldehyde 3-phosphate and pyruvate
Step 1 of 1: 1-deoxy-D-xylulose-5-phosphate synthase (EC 2.2.1.7). Genes: dxs (FEM55_24140, A0A5R9K683)
  D-glyceraldehyde 3-phosphate + pyruvate + H(+) = 1-deoxy-D-xylulose 5-phosphate + CO2 [RHEA:12605]
